Organism: Digitaria exilis
Source: MapMan bin assignment (PLAZA 5.0)

Genes assigned to this bin (1):
- Dexi3B01G0038680

MapMan bin: Solute transport > carrier-mediated transport > CPA superfamily > CPA-1 family > proton:lithium/sodium cation antiporter (SOS1)
Identifier: 24.2.8.1.2
Parent bin: Solute transport > carrier-mediated transport > CPA superfamily > CPA-1 family
